Predicted complex GADD45GIP1-MRPL10-MRPL12-MRPL16 and others
Organism: Homo sapiens
Complex Portal accession: CPX-17668

Components:
1. MSI1 (RNA-binding protein Musashi homolog 1, UniProt O43347)
2. MRPL33 (Large ribosomal subunit protein bL33m, UniProt O75394)
3. MRPL12 (Large ribosomal subunit protein bL12m, UniProt P52815)
4. MRPL28 (Large ribosomal subunit protein bL28m, UniProt Q13084)
5. OXA1L (Mitochondrial inner membrane protein OXA1L, UniProt Q15070)
6. MRPL23 (Large ribosomal subunit protein uL23m, UniProt Q16540)
7. MRPL51 (Large ribosomal subunit protein mL51, UniProt Q4U2R6)
8. MRPL2 (Large ribosomal subunit protein uL2m, UniProt Q5T653)
9. MRPL10 (Large ribosomal subunit protein uL10m, UniProt Q7Z7H8)
10. MRPL52 (Large ribosomal subunit protein mL52, UniProt Q86TS9)
11. MRPL41 (Large ribosomal subunit protein mL41, UniProt Q8IXM3)
12. MRPL50 (Large ribosomal subunit protein mL50, UniProt Q8N5N7)
13. GADD45GIP1 (Large ribosomal subunit protein mL64, UniProt Q8TAE8)
14. MRPL30 (Large ribosomal subunit protein uL30m, UniProt Q8TCC3)
15. MSI2 (RNA-binding protein Musashi homolog 2, UniProt Q96DH6)
16. MRPL53 (Large ribosomal subunit protein mL53, UniProt Q96EL3)
17. MRPL37 (Large ribosomal subunit protein mL37, UniProt Q9BZE1)
18. MRPL18 (Large ribosomal subunit protein uL18m, UniProt Q9H0U6)
19. MRPL47 (Large ribosomal subunit protein uL29m, UniProt Q9HD33)
20. MRPS30 (Large ribosomal subunit protein mL65, UniProt Q9NP92)
21. MRPS18A (Large ribosomal subunit protein mL66, UniProt Q9NVS2)
22. MRPL16 (Large ribosomal subunit protein uL16m, UniProt Q9NX20)
23. MRPL35 (Large ribosomal subunit protein bL35m, UniProt Q9NZE8)
24. MRPL27 (Large ribosomal subunit protein bL27m, UniProt Q9P0M9)
25. SLC25A10 (Mitochondrial dicarboxylate carrier, UniProt Q9UBX3)
26. MRPL42 (Large ribosomal subunit protein mL42, UniProt Q9Y6G3)

hu.MAP: huMAP3_03763.1
Evidence: machine learning method evidence used in automatic assertion (ECO:0008004)